MapMan bin: Phytohormone action > ethylene > perception and signal transduction > signal modulator (ARGOS)
Species: Glycine max
Database: MapMan bin assignment (PLAZA 5.0)
Identifier: 11.5.2.4
Parent bin: Phytohormone action > ethylene > perception and signal transduction

Genes assigned to this bin (10):
- Glyma.03G128400
- Glyma.03G130700
- Glyma.04G135200
- Glyma.07G274000
- Glyma.11G156100
- Glyma.13G195400
- Glyma.13G195500
- Glyma.15G234000
- Glyma.19G130900
- Glyma.19G132700
